Galactose metabolism in Rhizobium gallicum bv. gallicum R602sp

Class: Carbohydrate metabolism. Proteins placed by automatic annotation (unreviewed entries).

Member: UDP-glucose 4-epimerase (EC 5.1.3.2). Genes: exoB-1 (RGR602_CH00611, A0A0B4WYH6), exoB-2 (RGR602_CH01718, A0A0B4X3F9), exoB-3 (RGR602_CH03980, A0A0B4X9R2)
  UDP-alpha-D-glucose = UDP-alpha-D-galactose [RHEA:22168]
